Pinene, camphor and geraniol degradation - Pseudomonas hygromyciniae
KEGG pathway phyg00907
Organism: Pseudomonas hygromyciniae (Prokaryotes > Bacteria > other Gammaproteobacteria > Pseudomonas)
The steps and any description are KEGG's general ones. This genome's genes are matched to them by orthology.
Only part of this genome's gene assignments is listed here.
Class: Metabolism > Metabolism of terpenoids and polyketides

Reactions:
Geranoyl-CoA => 3-(4-Methylpent-3-en-1-yl)pent-2-enedioyl-CoA. ATP + Geranoyl-CoA + HCO3- <=> ADP + Orthophosphate + 3-(4-Methylpent-3-en-1-yl)pent-2-enedioyl-CoA (R03494, EC 6.4.1.5). Catalysed by geranyl-CoA carboxylase alpha subunit: JTY93_09480; geranyl-CoA carboxylase beta subunit: atuC (JTY93_09495).
3-(4-Methylpent-3-en-1-yl)pent-2-enedioyl-CoA => 3-Hydroxy-3-(4-methylpent-3-en-1-yl)glutaryl-CoA. 3-Hydroxy-3-(4-methylpent-3-en-1-yl)glutaryl-CoA <=> 3-(4-Methylpent-3-en-1-yl)pent-2-enedioyl-CoA + H2O (R03493, EC 4.2.1.57). Catalysed by isohexenylglutaconyl-CoA hydratase: JTY93_09485.
7-Methyl-3-oxo-6-octenoyl-CoA => 5-Methylhex-4-enoyl-CoA. 7-Methyl-3-oxo-6-octenoyl-CoA + CoA <=> 5-Methylhex-4-enoyl-CoA + Acetyl-CoA (R08091, EC 2.3.1.16). Catalysed by acetyl-CoA acyltransferase: fadA (JTY93_18145).
(2E)-5-Methylhexa-2,4-dienoyl-CoA => 3-Hydroxy-5-methylhex-4-enoyl-CoA. (2E)-5-Methylhexa-2,4-dienoyl-CoA + H2O <=> 3-Hydroxy-5-methylhex-4-enoyl-CoA (R08093, EC 4.2.1.17). Catalysed by 3-hydroxyacyl-CoA dehydrogenase / enoyl-CoA hydratase / 3-hydroxybutyryl-CoA epimerase / enoyl-CoA isomerase: fadB (JTY93_18150).
3-Hydroxy-5-methylhex-4-enoyl-CoA => 5-Methyl-3-oxo-4-hexenoyl-CoA. 3-Hydroxy-5-methylhex-4-enoyl-CoA + NAD+ <=> 5-Methyl-3-oxo-4-hexenoyl-CoA + NADH + H+ (R08094, EC 1.1.1.35). Catalysed by 3-hydroxyacyl-CoA dehydrogenase / enoyl-CoA hydratase / 3-hydroxybutyryl-CoA epimerase / enoyl-CoA isomerase: fadB.
5-Methyl-3-oxo-4-hexenoyl-CoA => 3-Methylcrotonyl-CoA. 5-Methyl-3-oxo-4-hexenoyl-CoA + CoA <=> 3-Methylcrotonyl-CoA + Acetyl-CoA (R08095, EC 2.3.1.16). Catalysed by acetyl-CoA acyltransferase: fadA.
cis-2-Methyl-5-isopropylhexa-2,5-dienoyl-CoA => 3-Hydroxy-2,6-dimethyl-5-methylene-heptanoyl-CoA. cis-2-Methyl-5-isopropylhexa-2,5-dienoyl-CoA + H2O <=> 3-Hydroxy-2,6-dimethyl-5-methylene-heptanoyl-CoA (R06411, EC 4.2.1.17). Catalysed by 3-hydroxyacyl-CoA dehydrogenase / enoyl-CoA hydratase / 3-hydroxybutyryl-CoA epimerase / enoyl-CoA isomerase: fadB.
trans-2-Methyl-5-isopropylhexa-2,5-dienoyl-CoA => 3-Hydroxy-2,6-dimethyl-5-methylene-heptanoyl-CoA. trans-2-Methyl-5-isopropylhexa-2,5-dienoyl-CoA + H2O <=> 3-Hydroxy-2,6-dimethyl-5-methylene-heptanoyl-CoA (R06412, EC 4.2.1.17). Catalysed by 3-hydroxyacyl-CoA dehydrogenase / enoyl-CoA hydratase / 3-hydroxybutyryl-CoA epimerase / enoyl-CoA isomerase: fadB.
Links (R)-(+)-Citronellal and Citronellate. (R)-(+)-Citronellal + NAD+ + H2O <=> Citronellate + NADH + H+ (R08087, EC 1.2.1.-). Catalysed by citronellol/citronellal dehydrogenase: JTY93_09500.
Citronellate => Citronellyl-CoA. Citronellate + CoA + ATP <=> Citronellyl-CoA + AMP + Diphosphate (R08088, EC 6.2.1.-). Catalysed by citronellyl-CoA synthetase: JTY93_08665.
Citronellyl-CoA => Geranoyl-CoA. Citronellyl-CoA + Acceptor <=> Geranoyl-CoA + Reduced acceptor (R08089, EC 1.3.99.-). Catalysed by citronellyl-CoA dehydrogenase: atuD (JTY93_09490).
Links (S)-(-)-Citronellal and Citronellate. (S)-(-)-Citronellal + NAD+ + H2O <=> Citronellate + NADH + H+ (R08096, EC 1.2.1.-). Catalysed by citronellol/citronellal dehydrogenase: JTY93_09500.
Links beta-Citronellol and (R)-(+)-Citronellal. beta-Citronellol + NAD+ <=> (R)-(+)-Citronellal + NADH + H+ (R10125, EC 1.1.1.-). Catalysed by citronellol/citronellal dehydrogenase: JTY93_09500.
Links (-)-Citronellol and (S)-(-)-Citronellal. (-)-Citronellol + NAD+ <=> (S)-(-)-Citronellal + NADH + H+ (R10126, EC 1.1.1.-). Catalysed by citronellol/citronellal dehydrogenase: JTY93_09500.
